Organism: Zostera marina. Proteins placed by automatic annotation (unreviewed entries).

Member: glycine hydroxymethyltransferase (EC 2.1.2.1). Genes: ZOSMA_5G02200 (A0A0K9NUP3), ZOSMA_42G00470 (A0A0K9P1R8), ZOSMA_4097G00070 (A0A0K9P392), ZOSMA_37G01420 (A0A0K9P5E9), ZOSMA_203G00100 (A0A0K9PLF0)
  (6R)-5,10-methylene-5,6,7,8-tetrahydrofolate + glycine + H2O = (6S)-5,6,7,8-tetrahydrofolate + L-serine [RHEA:15481]
Member: methylenetetrahydrofolate reductase (NADH) (EC 1.5.1.54); methylenetetrahydrofolate reductase [NAD(P)H] (EC 1.5.1.20). Genes: ZOSMA_18G00800 (A0A0K9PRW8)
  (6S)-5-methyl-5,6,7,8-tetrahydrofolate + NAD(+) = (6R)-5,10-methylene-5,6,7,8-tetrahydrofolate + NADH + H(+) [RHEA:19821]
Other members. Genes: ZOSMA_41G01330 (A0A0K9P2T6)

Pathway: tetrahydrofolate interconversion (one-carbon metabolism) in Zostera marina.
